Predicted complex UTR1-YEF1
Organism: Saccharomyces cerevisiae S288C
Complex Portal accession: CPX-26989

Components:
1. UTR1 (NAD(+) kinase, UniProt P21373)
2. YEF1 (ATP-NADH kinase YEF1, UniProt P32622)

Evidence: machine learning method evidence used in automatic assertion (ECO:0008004)